Organism: Eucalyptus grandis
Source: MapMan bin assignment (MapMan 3, Phytozome 201)

Genes assigned to this bin (1):
- galactinol

MapMan bin: minor CHO metabolism > raffinose family
Identifier: 3.1.1002
Parent bin: minor CHO metabolism > raffinose family
